Lipopolysaccharide biosynthesis in unclassified Prevotella (metagenomic species pangenome msp_1732)
Subsystem of Gut microbiome atlas model msp_1732, a genome-scale metabolic model of unclassified Prevotella (metagenomic species pangenome msp_1732). It holds 12 reactions.
The model file names no subsystems; reactions are grouped by the subsystem or pathway that their identifiers have in BiGG, VMH, KEGG or MetaCyc, so a group may be only a fragment of its pathway.

1. 2-Dehydro-3-deoxy-D-octonate-8-phosphate, EC 2.5.1.55, 4.1.2.16
   H2O + Phosphoenolpyruvate + D-Arabinose5-phosphate -> Phosphate + H+ + 3-Deoxy-D-manno-octulosonate8-phosphate  (cytosol)

2. 3-Deoxy-D-manno-octulosonate-8-phosphate 8-phosphohydrolase, EC 3.1.3.45
   H2O + 3-Deoxy-D-manno-octulosonate8-phosphate -> Phosphate + H+ + KDO  (cytosol)

3. CTP:3-deoxy-D-manno-octulosonate cytidylyltransferase, EC 2.7.7.38
   CTP + KDO -> PPi + CMP-KDO  (cytosol)

4. 3-deoxy-D-manno-octulosonic acid transferase, EC 2.-.-.-
   CMP-KDO + Lipid IV(A) <-> CMP + KDO-lipid IV(A)  (cytosol)

5. 3-deoxy-D-manno-octulosonic acid transferase, EC 2.-.-.-
   CMP-KDO + KDO-lipid IV(A) <-> CMP + kdo2-lipid iva  (cytosol)

6. Endotoxin Synthesis (lauroyl transferase), EC 2.3.1.-
   kdo2-lipid iva + Dodecanoyl-ACP -> Lauroyl-KDO2-lipid IV(A) + ACP  (cytosol)

7. (R)-3-Hydroxytetradecanoly-[acyl-carrier-protein]:UDP-N-acetyl-, EC 2.3.1.129
   UDP-N-acetylglucosamine + HMA -> UDP-3-O-(beta-hydroxymyristoyl)-N-acetylglucosamine + ACP  (cytosol)

8. UDP-3-O-acetylglucosamine deacetylase, EC 3.5.1.-
   H2O + UDP-3-O-(beta-hydroxymyristoyl)-N-acetylglucosamine -> Acetate + UDP-3-O-(beta-hydroxymyristoyl)-D-glucosamine  (cytosol)

9. UDP-3-O-(3-hydroxymyristoyl)glucosamine acyltransferase, EC 2.3.1.-
   UDP-3-O-(beta-hydroxymyristoyl)-D-glucosamine + HMA -> H+ + UDP-2,3-bis(3-hydroxytetradecanoyl)glucosamine + ACP  (cytosol)

10. UDP-2,3-bis(3-hydroxytetradecanoyl)glucosamine diphosphatase, EC 3.6.1.-
   H2O + UDP-2,3-bis(3-hydroxytetradecanoyl)glucosamine -> UMP + Lipid X  (cytosol)

11. UDP-2,3-bis(3-hydroxytetradecanoyl)-beta-D-glucosamine:2,3-bis-(3-, EC 2.4.1.182
   UDP-2,3-bis(3-hydroxytetradecanoyl)glucosamine + Lipid X <-> UDP + Lipid A disaccharide  (cytosol)

12. ATP:2,3,2',3'-tetrakis(3-hydroxytetradecanoyl)-D-glucosaminyl-beta-, EC 2.7.1.130
   ATP + Lipid A disaccharide -> ADP + Lipid IV(A)  (cytosol)